A KEGG organism pathway
Organism: Blastococcus sp. PRF04-17 (Prokaryotes > Bacteria > Actinomycetota > Blastococcus)
Derived from the reference map by orthology, which does not show that the pathway is active here.

[Reactions]
- Benzaldehyde => Benzoate. Benzaldehyde + NAD+ + H2O <=> Benzoate + NADH + H+ (R01419, EC 1.2.1.28). Catalysed by benzaldehyde dehydrogenase (NAD): MVA48_02550.
- 3-Hydroxybenzaldehyde => 3-Hydroxybenzoate. 3-Hydroxybenzaldehyde + NAD+ + H2O <=> 3-Hydroxybenzoate + NADH + H+ (R07667, EC 1.2.1.28). Catalysed by benzaldehyde dehydrogenase (NAD): MVA48_02550.
- 4-Hydroxybenzaldehyde => 4-Hydroxybenzoate. 4-Hydroxybenzaldehyde + NAD+ + H2O <=> 4-Hydroxybenzoate + NADH + H+ (R01293, EC 1.2.1.28). Catalysed by benzaldehyde dehydrogenase (NAD): MVA48_02550.

This pathway is Toluene degradation - Blastococcus sp. PRF04-17.
KEGG pathway blap00623
Class: Metabolism > Xenobiotics biodegradation and metabolism
